# BBS12
Organism: Homo sapiens
Evidence: text mining, prediction, high-throughput screens or automatic expansion of pathway diagrams; not curated as such by hand
Identifier: Q6ZW61
Protein name: Chaperonin-containing T-complex member BBS12

Text-mined or predicted regulation:
1. Transcription factors without a cited paper, each regulates transcription of BBS12: CEBPA, CTCF, E2F4, ETS1, FOS, GATA2, HNF4A, STAT1, TP53 [PAZAR, DoRothEA confidence D]